Folate transport and metabolism - Profundibacter amoris
KEGG pathway pamo04981
Organism: Profundibacter amoris (Prokaryotes > Bacteria > Alphaproteobacteria > Profundibacter)
Derived from the reference map by orthology, which does not show that the pathway is active here.
Only part of this genome's gene assignments is listed here.
Class: Organismal Systems > Digestive system

Genes
- bmt (BAR1_06675): betaine--homocysteine S-methyltransferase [K00548; EC 2.1.1.13]
- BAR1_07470: methyltetrahydrofolate cobalamin methyltransferase [K00548; EC 2.1.1.13]
- BAR1_12800: serine hydroxymethyltransferase [K00600; EC 2.1.2.1]
- BAR1_14335: aminotransferase class I/II-fold pyridoxal phosphate-dependent enzyme [K00600; EC 2.1.2.1]
- BAR1_11280: 5-formyltetrahydrofolate cyclo-ligase [K01934; EC 6.3.3.2]
